Pathway: Pantothenate and CoA biosynthesis - Vidua chalybeata (village indigobird)
KEGG pathway vcha00770
Organism: Vidua chalybeata (village indigobird) (Eukaryotes > Animals > Birds > Passeriformes)
Derived from the reference map by orthology, which does not show that the pathway is active here.
Only part of this genome's gene assignments is listed here.
Class: Metabolism > Metabolism of cofactors and vitamins

Reactions
- (R)-4'-Phosphopantothenoyl-L-cysteine => Pantetheine 4'-phosphate. (R)-4'-Phosphopantothenoyl-L-cysteine <=> Pantetheine 4'-phosphate + CO2 (R03269, EC 4.1.1.36). Catalysed by phosphopantothenoylcysteine decarboxylase: PPCDC (128794484).
- Pantothenate => D-4'-Phosphopantothenate. ATP + Pantothenate <=> ADP + D-4'-Phosphopantothenate (R03018, EC 2.7.1.33). Catalysed by type II pantothenate kinase: PANK2 (128787620), PANK1 (128791325), PANK3 (128795631).
- Pantetheine 4'-phosphate <=> Dephospho-CoA. Dephospho-CoA + H2O <=> Pantetheine 4'-phosphate + AMP (R03036, EC 3.6.1.9). Catalysed by ectonucleotide pyrophosphatase/phosphodiesterase family member 1/3: ENPP1 (128785448), ENPP3 (128785449).
- CoA + Apo-[acyl-carrier protein] => Acyl-carrier protein + Adenosine 3',5'-bisphosphate. CoA + Apo-[acyl-carrier protein] <=> Adenosine 3',5'-bisphosphate + Acyl-carrier protein (R01625, EC 2.7.8.-). Catalysed by 4'-phosphopantetheinyl transferase: AASDHPPT (128783712).
- 5,6-Dihydrouracil <=> Uracil. 5,6-Dihydrouracil + NADP+ <=> Uracil + NADPH + H+ (R00978, EC 1.3.1.2). Catalysed by dihydropyrimidine dehydrogenase (NADP+): DPYD (128792485).
- 3-Ureidopropionate => beta-Alanine. 3-Ureidopropionate + H2O <=> beta-Alanine + CO2 + Ammonia (R00905, EC 3.5.1.6). Catalysed by beta-ureidopropionase: UPB1 (128797054).
- Pantetheine => Pantetheine 4'-phosphate. ATP + Pantetheine <=> ADP + Pantetheine 4'-phosphate (R02971, EC 2.7.1.33). Catalysed by type II pantothenate kinase: PANK2, PANK1, PANK3.
- N-((R)-Pantothenoyl)-L-cysteine => (R)-4'-Phosphopantothenoyl-L-cysteine. ATP + N-((R)-Pantothenoyl)-L-cysteine <=> ADP + (R)-4'-Phosphopantothenoyl-L-cysteine (R04391, EC 2.7.1.33). Catalysed by type II pantothenate kinase: PANK2, PANK1, PANK3.
